Chlorella Ohadii GEM (fayazsoleymani/c_ohadii_GEM): caffeine degradation IV (bacteria, via demethylation and oxidation)
Organism: Chlorella ohadii
3 reactions and 1 gene.

reaction | equation | compartment | EC | gene rule | PMID
paraxanthine oxidase | paraxanthine + oxygen + H2O → 1,7-dimethylurate + hydrogen peroxide | cytoplasm | - | KAI7844612.1 | -
theobromine oxidase | theobromine + oxygen + H2O → 3,7-dimethylurate + hydrogen peroxide | cytoplasm | - | KAI7844612.1 | -
7-methylxanthine oxidase | 7-methylxanthine + oxygen + H2O → 7-methylurate + hydrogen peroxide | cytoplasm | - | KAI7844612.1 | -